MapMan bin: Solute transport > carrier-mediated transport > MFS superfamily > SP family > polyol/monosaccharide transporter (PLT)
Species: Brassica oleracea
Database: MapMan bin assignment (PLAZA 5.0)
Identifier: 24.2.2.1.7
Parent bin: Solute transport > carrier-mediated transport > MFS superfamily > SP family

Genes assigned to this bin (8):
BolC1t00233H BolC1t04494H BolC3t17274H BolC3t20251H BolC7t41097H BolC7t41169H BolC7t46606H BolC9t54302H
